Glycolysis in Pelosinus fermentans JBW45

Genome GCF_000271665.2 (Negativicutes); 11 of 18 orthologous groups present.

- Hxk, Hexokinase (COG5026; EC 2.7.1.1): JBW_RS00200 (WP_007953716.1, 441 aa)
- Pgi, Glucose-6-phosphate isomerase (COG0166; EC 5.3.1.9): JBW_RS03490 (WP_007959125.1, 491 aa)
- PfkA, 6-phosphofructokinase, ATP- or PPi-dependent (COG0205; EC 2.7.1.11;EC 2.7.1.90): JBW_RS12930 (WP_007952445.1, 319 aa), JBW_RS15555 (WP_007958073.1, 330 aa), JBW_RS16080 (WP_007958286.1, 389 aa), JBW_RS16470 (WP_007958434.1, 319 aa), JBW_RS16535 (WP_007958463.1, 320 aa), JBW_RS17190 (WP_007955985.1, 410 aa), JBW_RS19305 (WP_007957316.1, 419 aa), JBW_RS20150 (WP_007953289.1, 359 aa)
- RbsK, 6-phosphofructokinase, ribokinase family (COG0524; EC 2.7.1.11): JBW_RS01305 (WP_007961271.1, 315 aa), JBW_RS01680 (WP_007961400.1, 351 aa), JBW_RS05015 (WP_007955664.1, 315 aa), JBW_RS05315 (WP_007955788.1, 310 aa), JBW_RS07035 (WP_007954092.1, 338 aa), JBW_RS13130 (WP_007955265.1, 309 aa), JBW_RS14680 (WP_007957750.1, 315 aa), JBW_RS14910 (WP_007957852.1, 309 aa)
- Fba, Fructose bisphosphate aldolase, class II (COG0191; EC 4.1.2.13): JBW_RS00510 (WP_007960906.1, 277 aa), JBW_RS07020 (WP_007954098.1, 281 aa), JBW_RS12455 (WP_007952621.1, 282 aa), JBW_RS14225 (WP_007957482.1, 309 aa), JBW_RS15535 (WP_007958069.1, 283 aa), JBW_RS16095 (WP_007958293.1, 284 aa), JBW_RS21490 (WP_007957986.1, 287 aa), JBW_RS21495 (WP_007957988.1, 284 aa)
- TpiA, Triosephosphate isomerase (COG0149; EC 5.3.1.1): JBW_RS04385 (WP_007954569.1, 249 aa), JBW_RS16110 (WP_007958298.1, 314 aa)
- GapA, Glyceraldehyde-3-phosphate dehydrogenase (COG0057; EC 1.2.1.12): JBW_RS04375 (WP_007954573.1, 337 aa), JBW_RS13365 (WP_007955372.1, 349 aa)
- Pgk, 3-phosphoglycerate kinase (COG0126; EC 2.7.2.3): JBW_RS04380 (WP_007954572.1, 395 aa)
- GpmI, Phosphoglycerate mutase, BPG-independent (COG0696; EC 5.4.2.12): JBW_RS04390 (WP_007954567.1, 512 aa)
- Eno, Enolase (COG0148; EC 4.2.1.11): JBW_RS04395 (WP_007954565.1, 426 aa)
- PykF, Pyruvate kinase (COG0469; EC 2.7.1.40): JBW_RS04365 (WP_007954577.1, 584 aa), JBW_RS13745 (WP_007953893.1, 584 aa)
Not found in this genome: Glk (COG0837), OxdD (COG2140), Pfk2 (COG4809), Fba1 (COG3588), FbaB (COG1830), GpmA (COG0588), ApgM (COG3635)
